autosomal dominant Robinow syndrome 1
Mus musculus, Rat Genome Database disease ontology annotations

A Robinow syndrome characterized by autosomal dominant inheritance of dysmorphic features resembling a fetal face, mesomelic limb shortening, hypoplastic external genitalia in males, and renal and vertebral anomalies that has material basis in heterozygous mutation in the WNT5A gene on chromosome 3p.

Identifier: DOID:0060766
Synonyms: DRS1; WNT5A-related condition
Parent terms: is a autosomal dominant disease; is a Robinow syndrome
Evidence codes: ISO sequence orthology

Genes annotated directly (4):
- Fzd2 (frizzled class receptor 2): ISO from ClinVar PMID:29276006
- Dvl1 (dishevelled segment polarity protein 1): ISO from ClinVar PMID:25741868
- Dvl3 (dishevelled segment polarity protein 3): ISO from ClinVar PMID:25741868
- Wnt5a (WNT family member 5A): ISO from OMIM; ISO from ClinVar PMID:16602827
